# Phytohormone action

Organism: Carpinus fangiana
Source: MapMan bin assignment (PLAZA 5.0)

Phytohormone action > abscisic acid (34):
- Cfa000615
- Cfa000934
- Cfa001259
- Cfa001450
- Cfa003561
- Cfa003707
- Cfa003816
- Cfa004025
- Cfa004524
- Cfa007828
- Cfa008528
- Cfa009883
- Cfa010179
- Cfa010233
- Cfa010864
- Cfa010939
- Cfa011530
- Cfa012303
- Cfa012304
- Cfa012438
- Cfa014903
- Cfa014972
- Cfa014974
- Cfa016075
- Cfa016371
- Cfa016819
- Cfa017128
- Cfa017843
- Cfa017946
- Cfa018556
- Cfa019450
- Cfa019657
- Cfa021484
- Cfa026809

Phytohormone action > signalling peptides (144):
- Cfa000055
- Cfa000119
- Cfa000180
- Cfa000181
- Cfa000182
- Cfa000183
- Cfa000487
- Cfa000533
- Cfa000575
- Cfa000656
- Cfa001154
- Cfa001156
- Cfa001452
- Cfa001957
- Cfa002561
- Cfa002625
- Cfa002786
- Cfa002787
- Cfa002801
- Cfa002802
- Cfa002803
- Cfa002804
- Cfa002837
- Cfa003060
- Cfa003389
- Cfa003562
- Cfa003999
- Cfa004000
- Cfa004029
- Cfa004065
- Cfa004068
- Cfa004086
- Cfa004383
- Cfa004430
- Cfa004579
- Cfa004580
- Cfa004581
- Cfa004614
- Cfa004631
- Cfa004702
- Cfa004759
- Cfa004760
- Cfa004761
- Cfa005674
- Cfa005951
- Cfa006625
- Cfa006804
- Cfa006950
- Cfa007311
- Cfa007464
- Cfa007493
- Cfa007818
- Cfa008069
- Cfa008070
- Cfa008146
- Cfa008299
- Cfa008452
- Cfa008627
- Cfa008638
- Cfa008850
- Cfa008899
- Cfa009902
- Cfa009942
- Cfa010081
- Cfa010399
- Cfa010561
- Cfa011173
- Cfa011527
- Cfa011810
- Cfa012137
- Cfa012483
- Cfa012745
- Cfa012911
- Cfa012978
- Cfa013189
- Cfa013190
- Cfa013395
- Cfa013485
- Cfa013543
- Cfa013675
- Cfa013750
- Cfa013904
- Cfa013946
- Cfa013947
- Cfa013980
- Cfa014334
- Cfa014580
- Cfa014611
- Cfa014663
- Cfa014664
- Cfa014706
- Cfa014710
- Cfa014926
- Cfa014964
- Cfa015116
- Cfa015206
- Cfa015231
- Cfa015233
- Cfa015238
- Cfa015241
- Cfa015244
- Cfa015245
- Cfa015248
- Cfa015249
- Cfa015253
- Cfa015254
- Cfa015383
- Cfa017143
- Cfa017865
- Cfa017882
- Cfa018039
- Cfa018040
- Cfa018042
- Cfa018185
- Cfa018222
- Cfa018275
- Cfa018309
- Cfa018340
- Cfa018510
- Cfa018594
- Cfa018676
- Cfa018750
- Cfa018943
- Cfa019073
- Cfa019165
- Cfa019174
- Cfa019595
- Cfa019597
- Cfa019599
- Cfa019988
- Cfa020295
- Cfa020568
- Cfa020576
- Cfa020578
- Cfa020701
- Cfa020703
- Cfa020709
- Cfa020793
- Cfa021287
- Cfa021318
- Cfa021897
- Cfa023025
- Cfa023051
- Cfa023055

Phytohormone action > auxin (70):
- Cfa012010
- Cfa007181
- Cfa002326
- Cfa015835
- Cfa002485
- Cfa013204
- Cfa007123
- Cfa013503
- Cfa019991
- Cfa013338
- Cfa018489
- Cfa006670
- Cfa007698
- Cfa007117
- Cfa005416
- Cfa007099
- Cfa013707
- Cfa006034
- Cfa000864
- Cfa020274
- Cfa001958
- Cfa013118
- Cfa003641
- Cfa003297
- Cfa008612
- Cfa016994
- Cfa014838
- Cfa011465
- Cfa008580
- Cfa006271
- Cfa002324
- Cfa019180
- Cfa009195
- Cfa003413
- Cfa008396
- Cfa018369
- Cfa002957
- Cfa003341
- Cfa004609
- Cfa000348
- Cfa002882
- Cfa019659
- Cfa001935
- Cfa006573
- Cfa006261
- Cfa020813
- Cfa011005
- Cfa010665
- Cfa001191
- Cfa002507
- Cfa006574
- Cfa006824
- Cfa007533
- Cfa015755
- Cfa004080
- Cfa008395
- Cfa014147
- Cfa023284
- Cfa006428
- Cfa003256
- Cfa015450
- Cfa006026
- Cfa015756
- Cfa014788
- Cfa004918
- Cfa007868
- Cfa007514
- Cfa013139
- Cfa020817
- Cfa003226

Phytohormone action > brassinosteroid (20):
- Cfa004301
- Cfa006058
- Cfa016969
- Cfa003339
- Cfa011002
- Cfa015057
- Cfa005583
- Cfa017259
- Cfa015080
- Cfa022939
- Cfa021394
- Cfa002779
- Cfa006917
- Cfa007685
- Cfa018531
- Cfa019581
- Cfa013080
- Cfa010181
- Cfa001326
- Cfa018437

Phytohormone action > cytokinin (44):
Cfa001205, Cfa003075, Cfa003076, Cfa003077, Cfa003186, Cfa003649, Cfa003650, Cfa005343, Cfa005806, Cfa005859, Cfa006061, Cfa006115, Cfa006524, Cfa008783, Cfa009375, Cfa009572, Cfa010058, Cfa010060, Cfa010599, Cfa010774, Cfa011302, Cfa011837, Cfa012291, Cfa013081, Cfa013884,
Cfa014053, Cfa014243, Cfa015030, Cfa015059, Cfa015472, Cfa015522, Cfa015579, Cfa016574, Cfa016768, Cfa016790, Cfa017568, Cfa017875, Cfa017973, Cfa018580, Cfa018586, Cfa019060, Cfa020021, Cfa020854, Cfa024512

Phytohormone action > ethylene (32):
Cfa003876 Cfa006921 Cfa014314 Cfa006784 Cfa017571 Cfa012238 Cfa012295 Cfa003119 Cfa013148 Cfa013097 Cfa016534 Cfa003105 Cfa010926 Cfa003388 Cfa009700 Cfa000138 Cfa011742 Cfa006194 Cfa006320 Cfa017951 Cfa010264 Cfa013149 Cfa013723 Cfa018137 Cfa012892
Cfa002688 Cfa014315 Cfa010435 Cfa008356 Cfa018125 Cfa017150 Cfa008533

Phytohormone action > gibberellin (34):
Cfa000393 Cfa000941 Cfa001820 Cfa001824 Cfa002043 Cfa002921 Cfa003302 Cfa003317 Cfa004067 Cfa004849 Cfa005748 Cfa006065 Cfa006127 Cfa006150 Cfa006522 Cfa007201 Cfa007824 Cfa008254 Cfa009522 Cfa011011 Cfa012406 Cfa014236 Cfa014976 Cfa015684 Cfa015685
Cfa016466 Cfa017372 Cfa018041 Cfa018486 Cfa018607 Cfa019375 Cfa019456 Cfa020274 Cfa021485

Phytohormone action > jasmonic acid (29):
- Cfa001368
- Cfa002963
- Cfa003512
- Cfa003829
- Cfa004957
- Cfa004958
- Cfa007947
- Cfa007948
- Cfa007949
- Cfa009162
- Cfa009320
- Cfa009686
- Cfa009687
- Cfa009688
- Cfa009690
- Cfa009691
- Cfa010054
- Cfa011067
- Cfa011068
- Cfa011261
- Cfa012691
- Cfa013792
- Cfa013862
- Cfa014050
- Cfa018464
- Cfa018623
- Cfa018833
- Cfa021966
- Cfa022652

Phytohormone action > salicylic acid (6):
Cfa011890, Cfa023018, Cfa000735, Cfa003065, Cfa018984, Cfa008491

Phytohormone action > strigolactone (11):
Cfa000614, Cfa015370, Cfa011706, Cfa013537, Cfa001313, Cfa017968, Cfa016676, Cfa013364, Cfa023595, Cfa011118, Cfa003288

Identifier: 11
Child terms with annotated genes: Phytohormone action > abscisic acid (34); Phytohormone action > signalling peptides (144); Phytohormone action > auxin (70); Phytohormone action > brassinosteroid (20); Phytohormone action > cytokinin (44); Phytohormone action > ethylene (32); Phytohormone action > gibberellin (34); Phytohormone action > jasmonic acid (29); Phytohormone action > salicylic acid (6); Phytohormone action > strigolactone (11)
